L-lysine degradation via saccharopine pathway in Pueribacillus theae

Class: Amino-acid degradation. Proteins placed by automatic annotation (unreviewed entries).

Sub-pathway: glutaryl-CoA from L-lysine
Step 6 of 6: dihydrolipoyllysine-residue succinyltransferase (EC 2.3.1.61). Genes: DCC39_04670 (A0A2U1K5R9)
  N(6)-[(R)-dihydrolipoyl]-L-lysyl-[protein] + succinyl-CoA = N(6)-[(R)-S(8)-succinyldihydrolipoyl]-L-lysyl-[protein] + CoA [RHEA:15213]
